Organism: Linum usitatissimum
Source: PlantRegMap
Method: promoter motif matches that lie in conserved elements or pass the FunTFBS conservation filter

Targets with a functional binding site (FunTFBS) (12):
Lus10036602.g, Lus10018684.g, Lus10042557.g, Lus10024107.g, Lus10006579.g, Lus10007738.g, Lus10041613.g, Lus10023417.g, Lus10035819.g, Lus10014655.g, Lus10006178.g, Lus10001406.g

Regulon: Lus10015238.g targets
